IMP biosynthesis via salvage pathway in Ureibacillus terrenus

Class: Purine metabolism. Proteins placed by automatic annotation (unreviewed entries).

Sub-pathway: IMP from hypoxanthine
Step 1 of 1: hypoxanthine phosphoribosyltransferase (EC 2.4.2.8). Genes: hpt (FKZ59_12095, A0A540UYA5)
  IMP + diphosphate = hypoxanthine + 5-phospho-alpha-D-ribose 1-diphosphate [RHEA:17973]
  GMP + diphosphate = guanine + 5-phospho-alpha-D-ribose 1-diphosphate [RHEA:25424]
